A KEGG organism pathway
Organism: Pseudomonas asturiensis (Prokaryotes > Bacteria > other Gammaproteobacteria > Pseudomonas)
The steps and any description are KEGG's general ones. This genome's genes are matched to them by orthology.

Reactions:
* 3-Hydroxy-3-(4-methylpent-3-en-1-yl)glutaryl-CoA => 7-Methyl-3-oxo-6-octenoyl-CoA. 3-Hydroxy-3-(4-methylpent-3-en-1-yl)glutaryl-CoA <=> 7-Methyl-3-oxo-6-octenoyl-CoA + Acetate (R08090, EC 4.1.3.4). Catalysed by hydroxymethylglutaryl-CoA lyase: N015_14560.
* 7-Methyl-3-oxo-6-octenoyl-CoA => 5-Methylhex-4-enoyl-CoA. 7-Methyl-3-oxo-6-octenoyl-CoA + CoA <=> 5-Methylhex-4-enoyl-CoA + Acetyl-CoA (R08091, EC 2.3.1.16). Catalysed by acetyl-CoA acyltransferase: fadA (N015_10615).
* (2E)-5-Methylhexa-2,4-dienoyl-CoA => 3-Hydroxy-5-methylhex-4-enoyl-CoA. (2E)-5-Methylhexa-2,4-dienoyl-CoA + H2O <=> 3-Hydroxy-5-methylhex-4-enoyl-CoA (R08093, EC 4.2.1.17). Catalysed by enoyl-CoA hydratase: N015_12075; 3-hydroxyacyl-CoA dehydrogenase / enoyl-CoA hydratase / 3-hydroxybutyryl-CoA epimerase / enoyl-CoA isomerase: fadB (N015_10610).
* 3-Hydroxy-5-methylhex-4-enoyl-CoA => 5-Methyl-3-oxo-4-hexenoyl-CoA. 3-Hydroxy-5-methylhex-4-enoyl-CoA + NAD+ <=> 5-Methyl-3-oxo-4-hexenoyl-CoA + NADH + H+ (R08094, EC 1.1.1.35). Catalysed by 3-hydroxyacyl-CoA dehydrogenase / enoyl-CoA hydratase / 3-hydroxybutyryl-CoA epimerase / enoyl-CoA isomerase: fadB.
* 5-Methyl-3-oxo-4-hexenoyl-CoA => 3-Methylcrotonyl-CoA. 5-Methyl-3-oxo-4-hexenoyl-CoA + CoA <=> 3-Methylcrotonyl-CoA + Acetyl-CoA (R08095, EC 2.3.1.16). Catalysed by acetyl-CoA acyltransferase: fadA.
* cis-2-Methyl-5-isopropylhexa-2,5-dienoyl-CoA => 3-Hydroxy-2,6-dimethyl-5-methylene-heptanoyl-CoA. cis-2-Methyl-5-isopropylhexa-2,5-dienoyl-CoA + H2O <=> 3-Hydroxy-2,6-dimethyl-5-methylene-heptanoyl-CoA (R06411, EC 4.2.1.17). Catalysed by enoyl-CoA hydratase: N015_12075; 3-hydroxyacyl-CoA dehydrogenase / enoyl-CoA hydratase / 3-hydroxybutyryl-CoA epimerase / enoyl-CoA isomerase: fadB.
* trans-2-Methyl-5-isopropylhexa-2,5-dienoyl-CoA => 3-Hydroxy-2,6-dimethyl-5-methylene-heptanoyl-CoA. trans-2-Methyl-5-isopropylhexa-2,5-dienoyl-CoA + H2O <=> 3-Hydroxy-2,6-dimethyl-5-methylene-heptanoyl-CoA (R06412, EC 4.2.1.17). Catalysed by enoyl-CoA hydratase: N015_12075; 3-hydroxyacyl-CoA dehydrogenase / enoyl-CoA hydratase / 3-hydroxybutyryl-CoA epimerase / enoyl-CoA isomerase: fadB.

This pathway is Pinene, camphor and geraniol degradation - Pseudomonas asturiensis.
KEGG pathway past00907
Class: Metabolism > Metabolism of terpenoids and polyketides
